Organism: Saccharothrix variisporea. Proteins placed by automatic annotation (unreviewed entries).

Member: pyridoxal 5'-phosphate synthase (glutamine hydrolyzing) (EC 4.3.3.6). Genes: pdxS (DFJ66_1602, A0A495X3E7)
  aldehydo-D-ribose 5-phosphate + D-glyceraldehyde 3-phosphate + L-glutamine = pyridoxal 5'-phosphate + L-glutamate + phosphate + 3 H2O + H(+) [RHEA:31507]
Member: pyridoxal 5'-phosphate synthase (glutamine hydrolyzing) (EC 4.3.3.6); glutaminase (EC 3.5.1.2). Genes: pdxT (DFJ66_1589, A0A495X5A2)
  aldehydo-D-ribose 5-phosphate + D-glyceraldehyde 3-phosphate + L-glutamine = pyridoxal 5'-phosphate + L-glutamate + phosphate + 3 H2O + H(+) [RHEA:31507]
  L-glutamine + H2O = L-glutamate + NH4(+) [RHEA:15889]

Pathway: pyridoxal 5'-phosphate biosynthesis (cofactor biosynthesis) in Saccharothrix variisporea.
